Organism: Canis lupus familiaris
Source: Rat Genome Database Pathway Ontology annotations
Evidence codes: ISO sequence orthology

Genes annotated directly: ISO from SMPDB (8):
GCK, GALT, UXS1, UGP2, GALK1, GALE, PGM1, UGDH

Pathway: GALE deficiency pathway
A galactosemia resulting from defects in the UDP-galactose-4-epimerase enzyme GALE.
Identifier: PW:0002093
Synonyms: galactose epimerase deficiency pathway; galactosemia III pathway; UDP-galactose-4-epimerase deficiency pathway
Parent terms: is a galactosemias pathway
